Vibrio vulnificus Alb1

Carbohydrate-active enzymes of this genome, by CAZy family (locus or protein name [GenBank protein]).
Taxonomy ID: 672
Lineage: cellular organisms; Bacteria; Pseudomonadati; Pseudomonadota; Gammaproteobacteria; Vibrionales; Vibrionaceae; Vibrio
Glycoside Hydrolases (GH) in 54 proteins; GlycosylTransferases (GT) in 32 proteins; Polysaccharide Lyases (PL) in 4 proteins; Carbohydrate Esterases (CE) in 5 proteins; Auxiliary Activitys (AA) in 2 proteins; Carbohydrate-Binding Modules (CBM) in 23 proteins

GH1
  AAEZ56_16405 [WZO30975.1]
GH2
  AAEZ56_16050 [WZO30909.1]
  AAEZ56_04475 (EbgA) [WZO29278.1]
  AAEZ56_16225 [WZO30940.1]
GH3
  AAEZ56_10615 (NagZ) [WZO27605.1]
  AAEZ56_16330 [WZO30960.1]
  AAEZ56_08875 [WZO27267.1]
GH4
  AAEZ56_17620 [WZO31207.1]
  AAEZ56_05790 [WZO29505.1]
GH9
  AAEZ56_04925 [WZO29362.1]
GH13
  AAEZ56_11420 (TreC) [WZO27756.1]
  AAEZ56_21070 [WZO30341.1]
  AAEZ56_18385 [WZO31354.1]
  AAEZ56_16715 [WZO31033.1]
  AAEZ56_22915 [WZO30694.1]
  AAEZ56_20465 [WZO30228.1]
GH13+CBM69
  AAEZ56_15825 [WZO30865.1]
GH16
  AAEZ56_16345 [WZO30963.1]
GH17
  AAEZ56_16350 [WZO30964.1]
GH18
  AAEZ56_19760 [WZO30096.1]
GH18+CBM5
  AAEZ56_16785 [WZO31047.1]
GH20
  AAEZ56_04935 [WZO29364.1]
  AAEZ56_11720 [WZO27798.1]
  AAEZ56_19560 [WZO30058.1]
GH23
  AAEZ56_05665 (MltC) [WZO29497.1]
  AAEZ56_11195 (MltF) [WZO27713.1]
  AAEZ56_10645 (SltY) [WZO27611.1]
GH23+CBM50+CBM50+CBM50
  AAEZ56_03975 [WZO29180.1]
GH36
  AAEZ56_13860 [WZO28199.1]
  AAEZ56_16220 [WZO31508.1]
GH38
  AAEZ56_16180 (MngB) [WZO30932.1]
GH63
  AAEZ56_04495 (YgjK) [WZO29282.1]
GH73
  AAEZ56_11840 (FlgJ) [WZO27821.1]
GH77
  AAEZ56_16635 (MalQ) [WZO31017.1]
GH88
  AAEZ56_17380 [WZO31162.1]
GH94
  AAEZ56_04940 [WZO29365.1]
GH102
  AAEZ56_04325 (MltA) [WZO29249.1]
GH103
  AAEZ56_12270 [WZO27906.1]
GH112
  AAEZ56_17385 (GnpA) [WZO31163.1]
GH133
  AAEZ56_16725 [WZO31035.1]
GH149
  AAEZ56_16360 [WZO30966.1]
GH154
  AAEZ56_17315 [WZO31149.1]
GHnc
  AAEZ56_05185 [WZO29412.1]
  AAEZ56_00080 [WZO28498.1]
  AAEZ56_13400 (MltG) [WZO28108.1]
  AAEZ56_11480 [WZO27768.1]
GT1
  AAEZ56_09870 [WZO27461.1]
GT2
  AAEZ56_01915 [WZO28780.1]
  AAEZ56_12350 [WZO27920.1]
  AAEZ56_09070 [WZO27303.1]
  AAEZ56_14965 [WZO28411.1]
GT4
  AAEZ56_15005 [WZO28419.1]
  AAEZ56_01910 [WZO28779.1]
  AAEZ56_23125 [WZO30735.1]
  AAEZ56_15010 [WZO28420.1]
  AAEZ56_23115 [WZO30733.1]
  AAEZ56_15000 [WZO28418.1]
  AAEZ56_09260 [WZO27340.1]
  AAEZ56_14970 [WZO28412.1]
  AAEZ56_09250 [WZO27338.1]
  AAEZ56_01905 [WZO28778.1]
  AAEZ56_09265 [WZO27341.1]
GT5
  AAEZ56_02745 (GlgA) [WZO28940.1]
GT9
  AAEZ56_09065 [WZO27302.1]
  AAEZ56_09155 (WaaF) [WZO27319.1]
  AAEZ56_09075 [WZO27304.1]
GT19
  AAEZ56_04020 (LpxB) [WZO29189.1]
GT28
  AAEZ56_10225 (MurG) [WZO27529.1]
GT30
  AAEZ56_09150 (WaaA) [WZO27318.1]
GT35
  AAEZ56_16640 [WZO31018.1]
GT51
  AAEZ56_06355 [WZO29600.1]
  AAEZ56_05005 (MrcB) [WZO29376.1]
GT119
  AAEZ56_11485 (RodA) [WZO27769.1]
  AAEZ56_10220 (FtsW) [WZO27528.1]
GT121
  AAEZ56_14990 [WZO28416.1]
GTnc
  AAEZ56_14980 [WZO28414.1]
  AAEZ56_09135 (PseG) [WZO27316.1]
  AAEZ56_09100 [WZO27309.1]
PL8
  AAEZ56_17390 [WZO31164.1]
PL8+CBM96
  AAEZ56_17290 [WZO31144.1]
PL9
  AAEZ56_18370 [WZO31351.1]
PL22
  AAEZ56_18380 [WZO31353.1]
CE4+CBM12+CBM12
  AAEZ56_05810 (CoD) [WZO29509.1]
CE9
  AAEZ56_19285 (NagA) [WZO30011.1]
  AAEZ56_12030 (NagA) [WZO27859.1]
  AAEZ56_17795 (NagA) [WZO31239.1]
CE11
  AAEZ56_10250 (LpxC) [WZO27534.1]
AA10+CBM5
  AAEZ56_16600 [WZO31011.1]
AA10+CBM73
  AAEZ56_22390 (GbpA) [WZO30593.1]
CBM5
  AAEZ56_18800 [WZO31434.1]
CBM5+CBM73
  AAEZ56_14590 [WZO28337.1]
CBM5+CBM73+GH18
  AAEZ56_04185 [WZO29222.1]
CBM5+GH18
  AAEZ56_21615 [WZO30448.1]
CBM5+GH19
  AAEZ56_10995 [WZO27674.1]
CBM13
  AAEZ56_20445 [WZO30224.1]
CBM34+GH13
  AAEZ56_02340 (MalZ) [WZO28863.1]
CBM48+GH13
  AAEZ56_16630 (GlgB) [WZO31512.1]
  AAEZ56_16705 (PulA) [WZO31031.1]
  AAEZ56_16740 (GlgX) [WZO31038.1]
CBM50
  AAEZ56_05305 [WZO29995.1]
  AAEZ56_08285 [WZO27171.1]
CBM50+CBM50+CBM50
  AAEZ56_06745 [WZO29676.1]
CBM73+GH18
  AAEZ56_01740 [WZO28745.1]